fatty acid beta-oxidation V (unsaturated, odd number, di-isomerase-dependent)

Organism: Phyllostachys edulis
Source: MosobambooCyc enzyme list, placed on PMN pathways by enzyme name (computationally predicted pathway/genome database)

Reaction steps:
1. a (5Z)-alkan-5-enoyl-CoA + dioxygen => a (2E,5Z)-alka-2,5-dienoyl-CoA + hydrogen peroxide (EC 1.3.3.6; RXN-12518)
   enzyme: fatty-acyl coenzyme A oxidase, encoded by PH02Gene20843, PH02Gene46642, PH02Gene20086
2. a (2E,5Z)-alka-2,5-dienoyl-CoA <=> a (3E,5Z)-alka-3,5-dienoyl-CoA (EC 5.3.3.8; RXN-12519)
   no enzyme is linked to this step in the database
3. a (3E,5Z)-alka-3,5-dienoyl-CoA => a (2E,4E)-2,4-dienoyl-CoA (EC 5.3.3.21; RXN-12520)
   enzyme: Delta3,5-Delta2,4-dienoyl-CoA isomerase, encoded by PH02Gene06219, PH02Gene05800, PH02Gene46672, PH02Gene36972, PH02Gene23724, PH02Gene30838, PH02Gene47675
4. a (2E,4E)-2,4-dienoyl-CoA + NADPH => a (3E)-3-enoyl-CoA + NADP+ (EC 1.3.1.34; RXN-12521)
   no enzyme is linked to this step in the database
5. a (3E)-3-enoyl-CoA <=> a (2E)-2-enoyl-CoA (EC 5.3.3.8; RXN-7836)
   enzyme: enoyl-CoA isomerase, encoded by PH02Gene50127, PH02Gene11239, PH02Gene33866, PH02Gene09061, PH02Gene09064, PH02Gene24486, PH02Gene21072, PH02Gene24861, PH02Gene24862, PH02Gene24863, PH02Gene24864, PH02Gene25304, PH02Gene29111, PH02Gene34342, PH02Gene48186, PH02Gene15660, PH02Gene41111, PH02Gene17409, PH02Gene26509, PH02Gene43489, PH02Gene29543, PH02Gene49512, PH02Gene49514, PH02Gene51291, PH02Gene10881, PH02Gene32439, PH02Gene32440

Genes (37): PH02Gene20843, PH02Gene46642, PH02Gene20086, PH02Gene06219, PH02Gene05800, PH02Gene46672, PH02Gene36972, PH02Gene23724, PH02Gene30838, PH02Gene47675, PH02Gene50127, PH02Gene11239, PH02Gene33866, PH02Gene09061, PH02Gene09064, PH02Gene24486, PH02Gene21072, PH02Gene24861, PH02Gene24862, PH02Gene24863, PH02Gene24864, PH02Gene25304, PH02Gene29111, PH02Gene34342, PH02Gene48186, PH02Gene15660, PH02Gene41111, PH02Gene17409, PH02Gene26509, PH02Gene43489, PH02Gene29543, PH02Gene49512, PH02Gene49514, PH02Gene51291, PH02Gene10881, PH02Gene32439, PH02Gene32440

Identifier: PWY-6837
Pathway class: Fatty Acid Degradation
Linked pathways: a (2E)-2-enoyl-CoA -> fatty acid β-oxidation (peroxisome); a (5Z)-alkan-5-enoyl-CoA -> fatty acid β-oxidation (peroxisome)
Evidence in the reference record: computational

Summary (from the reference record of this pathway):
This is an alternative degradation route of fatty acids with cis-double bonds on odd-number carbons, for example, oleate, that was proposed after the identification of a delta3,5-delta2,4-dienoyl-CoA isomerase from yeast [PMID 10455114]. The physiological role of the yeast DCI1 however remains unclear since yeast mutants with a deletion in DCI1 showed no deficiency in utilization of oleate [PMID 10455114]. Later, this pathway was thought to be present in Arabidopsis based on the identification of the Arabidopsis DCI1 [PMID 16040662, 17434787]. No genetics data are available for the Arabidopsis DCI1 thus its physiological role in fatty acid degradation is still unclear. In this pathway, unsaturated fatty acids with cis-double bonds on odd-number carbons (i.e. a double bond on the 9th position in the case of oleate) are converted to cis-5-enoyl-CoA after two rounds of core beta oxidation cycle. Instead of continuing for another round of core beta-oxidation cycle which would yield cis-3-enoyl-CoA to enter fatty acid β-oxidation III (unsaturated, odd number), cis-5-enoyl-CoA once being oxidized to trans-2,cis-5-dienoyl-CoA exits the core beta oxidation. It is converted to trans-3,cis-5-dienoyl-CoA by delta3,delta2-enoyl-CoA isomerase. Trans-3,cis-5-dienoyl-CoA is then converted by the di-isomerase delta3,5-delta2,4-dienoyl-CoA isomerase to trans-2,trans-4-dienoyl-CoA. The latter is further converted to trans-3-enoyl-CoA by 2,4-dienoyl-CoA reductase. Finally, trans-3-enoyl-CoA is converted to trans-2-enoyl-CoA to reenter core beta oxidation for complete degradation.
